A KEGG organism pathway
Organism: Temnothorax longispinosus (Eukaryotes > Animals > Insects > Hymenoptera)
Projected from a reference pathway through KEGG orthologs, so not all of it need apply to this organism.
Only part of this genome's gene assignments is listed here.

Reaction sequence 1 (genes listed for only part of it)
(1) D-Glucose 1-phosphate => UDP-glucose. UTP + D-Glucose 1-phosphate <=> Diphosphate + UDP-glucose (R00289, EC 2.7.7.9). Catalysed by UTP--glucose-1-phosphate uridylyltransferase: Ugp (139817999).
(2) UDP-glucose => Amylose. UDP-glucose + Amylose <=> UDP + Amylose (R00292, EC 2.4.1.11). Catalysed by glycogen synthase: Glys (139812019); glycogenin: Gyg (139819908).
(3) From the substrate of step 1: D-Glucose 1-phosphate => ADP-glucose. Reaction R00948.
(4) ADP-glucose => Amylose. Reaction R02421.
(5) Amylose <=> Starch (R02110, EC 2.4.1.18). Catalysed by 1,4-alpha-glucan branching enzyme: Agbe (139823757).

Reaction sequence 2
(1) Starch => D-Glucose 1-phosphate. Starch + Orthophosphate <=> Amylose + D-Glucose 1-phosphate (R02111, EC 2.4.1.1). Catalysed by glycogen phosphorylase: Glyp (139824514); glycogen debranching enzyme: 139811785.
(2) D-Glucose 1-phosphate <=> D-Glucose 6-phosphate (R08639, EC 5.4.2.2). Catalysed by phosphoglucomutase: Pgm1 (139808455).

Further reactions
* D-Glucose => D-Glucose 6-phosphate. ATP + D-Glucose <=> ADP + D-Glucose 6-phosphate (R00299, EC 2.7.1.1). Catalysed by hexokinase: Hex-a (139808602), 139820216.
* alpha,alpha-Trehalose => D-Glucose. alpha,alpha-Trehalose + H2O <=> 2 D-Glucose (R00010, EC 3.2.1.28). Catalysed by alpha,alpha-trehalase: 139822578.
* D-Glucose 6-phosphate <=> D-Fructose 6-phosphate (R00771, EC 5.3.1.9). Catalysed by glucose-6-phosphate isomerase: Pgi (139817634).
* UDP-glucose + D-Glucose 6-phosphate => alpha,alpha'-Trehalose 6-phosphate. UDP-glucose + alpha-D-Glucose 6-phosphate <=> UDP + alpha,alpha'-Trehalose 6-phosphate (R02737, EC 2.4.1.15). Catalysed by trehalose 6-phosphate synthase/phosphatase: Tps1 (139814377).
* alpha,alpha'-Trehalose 6-phosphate => alpha,alpha-Trehalose. alpha,alpha'-Trehalose 6-phosphate + H2O <=> alpha,alpha-Trehalose + Orthophosphate (R02778, EC 3.1.3.12). Catalysed by trehalose 6-phosphate synthase/phosphatase: Tps1.
* Cellulose => Cellodextrin. Cellulose + H2O <=> Cellulose + Cellodextrin (R11307, EC 3.2.1.4). Catalysed by endoglucanase: 139814157.
* Cellodextrin <=> Cellobiose (R11308, EC 3.2.1.4). Catalysed by endoglucanase: 139814157.
* Maltose => D-Glucose. Maltose + H2O <=> 2 D-Glucose (R00028, EC 3.2.1.20). Catalysed by alpha-glucosidase: 139824271; lysosomal alpha-glucosidase: 139812890.
* Sucrose => D-Glucose + D-Fructose. Sucrose + H2O <=> D-Fructose + D-Glucose (R00801, EC 3.2.1.20). Catalysed by alpha-glucosidase: 139824271; lysosomal alpha-glucosidase: 139812890.
* D-Fructose => D-Fructose 6-phosphate. ATP + D-Fructose <=> ADP + D-Fructose 6-phosphate (R00760, EC 2.7.1.1). Catalysed by hexokinase: Hex-a, 139820216.

Other genes on the map
* Pgm2a (139815359): phosphoglucomutase / phosphopentomutase [K15779; EC 5.4.2.2, 5.4.2.7]

Name of this pathway: Starch and sucrose metabolism - Temnothorax longispinosus
KEGG pathway tln00500
Class: Metabolism > Carbohydrate metabolism

Modules complete in this genome
* Glycogen degradation, glycogen => glucose-6P (M00855)
* Glycogen biosynthesis, glucose-1P => glycogen/starch (M00854)
